NAD Metabolism in Methylocystis bryophila S285
Subsystem of EMBL GEMs Methylocystis bryophila S285, a genome-scale metabolic model of Methylocystis bryophila S285. It holds 4 reactions and 2 genes.
The model file names no subsystems; reactions are grouped by the subsystem or pathway that their identifiers have in BiGG, VMH, KEGG or MetaCyc, so a group may be only a fragment of its pathway.

1. Nicotinate-mononucleotide adenylyltransferase, EC 6.3.5.1
   ATP + Deamino-NAD+ + L-Glutamine + H2O → AMP + L-Glutamate + H+ + NAD+ + Diphosphate  (cytosol)
   Genes: WP_085769967.1

2. Nicotinamide ribonucleotide phosphohydrolase, EC 3.1.3.5
   H2O + NMN → Phosphate + N Ribosylnicotinamide C11H15N2O5  (cytosol)
   Genes: WP_085772719.1

3. Nicotinate D-ribonucleotide synthase (ATP), EC 2.7.1.173
   ATP + Nicotinate D-ribonucleoside → ADP + H+ + Nicotinate D-ribonucleotide  (cytosol)
   Genes: WP_085772719.1

4. 5'-nucleotidase, EC 3.1.3.5
   H2O + Nicotinate D-ribonucleotide → Phosphate + Nicotinate D-ribonucleoside  (cytosol)

Genes: WP_085769967.1, WP_085772719.1